# alpha-Linolenic acid metabolism - Streptomyces clavuligerus
KEGG pathway sclf00592
Organism: Streptomyces clavuligerus (Prokaryotes > Bacteria > Actinomycetota > Streptomyces)
Derived from the reference map by orthology, which does not show that the pathway is active here.
Class: Metabolism > Lipid metabolism

Reactions
  OPC8-CoA => trans-2-Enoyl-OPC8-CoA. OPC8-CoA + FAD <=> trans-2-Enoyl-OPC8-CoA + FADH2 (R07888, EC 1.3.3.6). Catalysed by acyl-CoA oxidase: BB341_18870.
  3-Oxo-OPC8-CoA => OPC6-CoA. OPC6-CoA + Acetyl-CoA <=> CoA + 3-Oxo-OPC8-CoA (R07891, EC 2.3.1.16). Catalysed by acetyl-CoA acyltransferase: BB341_04700, BB341_20490.
  OPC6-CoA => trans-2-Enoyl-OPC6-CoA. OPC6-CoA + FAD <=> trans-2-Enoyl-OPC6-CoA + FADH2 (R07892, EC 1.3.3.6). Catalysed by acyl-CoA oxidase: BB341_18870.
  3-Oxo-OPC6-CoA => OPC4-CoA. OPC4-CoA + Acetyl-CoA <=> CoA + 3-Oxo-OPC6-CoA (R07895, EC 2.3.1.16). Catalysed by acetyl-CoA acyltransferase: BB341_04700, BB341_20490.
  OPC4-CoA => trans-2-Enoyl-OPC4-CoA. OPC4-CoA + FAD <=> trans-2-Enoyl-OPC4-CoA + FADH2 (R07896, EC 1.3.3.6). Catalysed by acyl-CoA oxidase: BB341_18870.
  3-Oxo-OPC4-CoA => (+)-7-Isojasmonic acid CoA. (+)-7-Isojasmonic acid CoA + Acetyl-CoA <=> CoA + 3-Oxo-OPC4-CoA (R07899, EC 2.3.1.16). Catalysed by acetyl-CoA acyltransferase: BB341_04700, BB341_20490.
